One subsystem of AGORA2 Porphyromonas gingivicanis JCM 15907, a genome-scale metabolic model of Porphyromonas gingivicanis JCM 15907, version 2.01: 18 reactions and 2 genes.
Reactions are grouped by the subsystem they have in other AGORA2 strains.

1. Hydrolysis of L-alanyl-L-aspartate, EC 3.4.11.23
   L-alanyl-L-aspartate + H2O <-> L-alanine + L-aspartate  (cytoplasm)
   Genes: JCM15907_RS06680 or JCM15907_RS04915

2. Hydrolysis of L-alanyl-L-glutamine, EC 3.4.11.23
   L-alanyl-L-glutamine + H2O <-> L-alanine + L-glutamine  (cytoplasm)
   Genes: JCM15907_RS06680 or JCM15907_RS04915

3. Hydrolysis of L-alanyl-L-glutamate, EC 3.4.11.23
   L-alanyl-L-glutamate + H2O <-> L-alanine + L-glutamate  (cytoplasm)
   Genes: JCM15907_RS06680 or JCM15907_RS04915

4. Hydrolysis of L-alanylglycine, EC 3.4.11.23
   L-alanylglycine + H2O <-> L-alanine + Glycine  (cytoplasm)
   Genes: JCM15907_RS06680 or JCM15907_RS04915

5. Hydrolysis of L-alanyl-L-histidine, EC 3.4.11.23
   L-alanyl-L-histidine + H2O <-> L-alanine + L-histidine  (cytoplasm)
   Genes: JCM15907_RS06680 or JCM15907_RS04915

6. Hydrolysis of L-alanyl-L-leucine, EC 3.4.11.23
   L-alanyl-L-leucine + H2O <-> L-alanine + L-leucine  (cytoplasm)
   Genes: JCM15907_RS06680 or JCM15907_RS04915

7. Hydrolysis of L-alanyl-L-threonine, EC 3.4.11.23
   L-alanyl-L-threonine + H2O <-> L-alanine + L-threonine  (cytoplasm)
   Genes: JCM15907_RS06680 or JCM15907_RS04915

8. Hydrolysis of L-methionyl-L-alanine, EC 3.4.11.23
   H2O + L-methionyl-L-alanine <-> L-alanine + L-methionine  (cytoplasm)
   Genes: JCM15907_RS06680 or JCM15907_RS04915

9. Hydrolysis of Glycyl-L-methionine, EC 3.4.11.23
   Glycyl-L-methionine + H2O <-> Glycine + L-methionine  (cytoplasm)
   Genes: JCM15907_RS06680 or JCM15907_RS04915

10. Hydrolysis of Glycyl-L-asparagine, EC 3.4.11.23
   Glycyl-L-asparagine + H2O <-> L-asparagine + Glycine  (cytoplasm)
   Genes: JCM15907_RS06680 or JCM15907_RS04915

11. Hydrolysis of Glycyl-L-aspartate, EC 3.4.11.23
   Glycyl-L-aspartate + H2O <-> L-aspartate + Glycine  (cytoplasm)
   Genes: JCM15907_RS06680 or JCM15907_RS04915

12. Hydrolysis of Glycyl-L-glutamine, EC 3.4.11.23
   Glycyl-L-glutamine + H2O <-> L-glutamine + Glycine  (cytoplasm)
   Genes: JCM15907_RS06680 or JCM15907_RS04915

13. Hydrolysis of Glycyl-L-glutamate, EC 3.4.11.23
   Glycyl-L-glutamate + H2O <-> L-glutamate + Glycine  (cytoplasm)
   Genes: JCM15907_RS06680 or JCM15907_RS04915

14. Hydrolysis of Glycylleucine, EC 3.4.11.2
   Glycylleucine + H2O <-> Glycine + L-leucine  (cytoplasm)
   Genes: JCM15907_RS06680 or JCM15907_RS04915

15. Hydrolysis of Glycylphenylalanine, EC 3.4.11.2
   Glycylphenylalanine + H2O <-> Glycine + L-phenylalanine  (cytoplasm)
   Genes: JCM15907_RS06680 or JCM15907_RS04915

16. Hydrolysis of Prolylglycine, EC 3.4.13.18
   Glycylproline + H2O <-> Glycine + L-proline  (cytoplasm)
   Genes: JCM15907_RS06680 or JCM15907_RS04915

17. Hydrolysis of Glycyl-L-tyrosine, EC 3.4.11.23
   Glycyl-L-tyrosine + H2O <-> Glycine + L-tyrosine  (cytoplasm)
   Genes: JCM15907_RS06680 or JCM15907_RS04915

18. Gly-Cys aminopeptidase
   Gly-Cys + H2O -> L-cysteine + Glycine  (cytoplasm)
   Genes: JCM15907_RS06680 or JCM15907_RS04915

Genes: JCM15907_RS06680, JCM15907_RS04915

Subsystem: Peptide metabolism